# Photosynthesis > photophosphorylation > photosystem II > assembly > HCF244-OHP assembly factor complex

Organism: Brassica napus
Source: MapMan bin assignment (PLAZA 5.0)

Photosynthesis > photophosphorylation > photosystem II > assembly > HCF244-OHP assembly factor complex > scaffold component HCF244 (2):
A08p16240, C03p84930

Photosynthesis > photophosphorylation > photosystem II > assembly > HCF244-OHP assembly factor complex > component OHP1 (4):
C03p00800, C05p58690, A03p00540, A05p39650

Photosynthesis > photophosphorylation > photosystem II > assembly > HCF244-OHP assembly factor complex > component OHP2 (4):
- A05p24090
- A08p08390
- A09p32470
- C06p12090

Identifier: 1.1.1.3.7
Parent bin: Photosynthesis > photophosphorylation > photosystem II > assembly
Child terms with annotated genes: Photosynthesis > photophosphorylation > photosystem II > assembly > HCF244-OHP assembly factor complex > scaffold component HCF244 (2); Photosynthesis > photophosphorylation > photosystem II > assembly > HCF244-OHP assembly factor complex > component OHP1 (4); Photosynthesis > photophosphorylation > photosystem II > assembly > HCF244-OHP assembly factor complex > component OHP2 (4)
